Carbohydrate metabolism > galactose metabolism > D-galactokinase
Populus trichocarpa, MapMan bin assignment (PLAZA 5.0)

Identifier: 3.7.1
Parent bin: Carbohydrate metabolism > galactose metabolism

Genes assigned to this bin (2):
- LOC7485841 (galactokinase)
- LOC7485886 (galactokinase)
